# Arachidonic acid metabolism - Augochlora pura
KEGG pathway apur00590
Organism: Augochlora pura (Eukaryotes > Animals > Insects > Hymenoptera)
Genes are placed on KEGG's reference pathway by orthology. The organism may not use every step.
Only part of this genome's gene assignments is listed here.
Class: Metabolism > Lipid metabolism

Reactions
Phosphatidylcholine <=> Arachidonate. Phosphatidylcholine + H2O <=> 1-Acyl-sn-glycero-3-phosphocholine + Arachidonate (R01317, EC 3.1.1.4). Catalysed by secretory phospholipase A2: Gxivspla2 (144468521).
